Pathway: Phosphatidylinositol signaling system - Phoenix dactylifera (date palm)
KEGG pathway pda04070
Organism: Phoenix dactylifera (date palm) (Eukaryotes > Plants > Monocots > Palm family)
The steps and any description are KEGG's general ones. This genome's genes are matched to them by orthology.
Class: Environmental Information Processing > Signal transduction

[Reactions]
* 1D-myo-Inositol 3-phosphate => myo-Inositol. 1D-myo-Inositol 3-phosphate + H2O <=> myo-Inositol + Orthophosphate (R01187, EC 3.1.3.25). Catalysed by myo-inositol-1(or 4)-monophosphatase: IMPL1 (103715648); inositol-phosphate phosphatase / L-galactose 1-phosphate phosphatase: VTC4 (103697686); inositol-phosphate phosphatase / L-galactose 1-phosphate phosphatase / histidinol-phosphatase: IMPL2 (103711558).
* myo-Inositol + CDP-diacylglycerol => 1-Phosphatidyl-D-myo-inositol. CDP-diacylglycerol + myo-Inositol <=> CMP + 1-Phosphatidyl-D-myo-inositol (R01802, EC 2.7.8.11). Catalysed by CDP-diacylglycerol--inositol 3-phosphatidyltransferase: 103710283, 103710868.
* 1-Phosphatidyl-D-myo-inositol => 1,2-Diacyl-sn-glycerol + Inositol 1-phosphate. 1-Phosphatidyl-D-myo-inositol + H2O <=> Inositol 1-phosphate + 1,2-Diacyl-sn-glycerol (R03332, EC 3.1.4.11). Catalysed by phosphatidylinositol phospholipase C, delta: 103706677, 103706678, 103709636, 103718431, 103718899.
* Inositol 1-phosphate => myo-Inositol. Inositol 1-phosphate + H2O <=> myo-Inositol + Orthophosphate (R01185, EC 3.1.3.25). Catalysed by myo-inositol-1(or 4)-monophosphatase: IMPL1; inositol-phosphate phosphatase / L-galactose 1-phosphate phosphatase: VTC4; inositol-phosphate phosphatase / L-galactose 1-phosphate phosphatase / histidinol-phosphatase: IMPL2.
* 1,2-Diacyl-sn-glycerol => Phosphatidate. ATP + 1,2-Diacyl-sn-glycerol <=> ADP + Phosphatidate (R02240, EC 2.7.1.107). Catalysed by diacylglycerol kinase (ATP): 103695656, 103697051, 103699297, 103701695, DGK2 (103701706), 103709250, 103709886, 103717315, 103720434, 120106870.
* Phosphatidate => CDP-diacylglycerol. CTP + Phosphatidate <=> Diphosphate + CDP-diacylglycerol (R01799, EC 2.7.7.41). Catalysed by phosphatidate cytidylyltransferase: 103706680, 103710742, 103712077, 120105147.
* 1-Phosphatidyl-D-myo-inositol => 1-Phosphatidyl-1D-myo-inositol 4-phosphate. ATP + 1-Phosphatidyl-D-myo-inositol <=> ADP + 1-Phosphatidyl-1D-myo-inositol 4-phosphate (R03361, EC 2.7.1.67). Catalysed by phosphatidylinositol 4-kinase A: 103695574; phosphatidylinositol 4-kinase B: 103711044, 103720513.
* 1-Phosphatidyl-1D-myo-inositol 4-phosphate => 1-Phosphatidyl-D-myo-inositol 4,5-bisphosphate. ATP + 1-Phosphatidyl-1D-myo-inositol 4-phosphate <=> ADP + 1-Phosphatidyl-D-myo-inositol 4,5-bisphosphate (R03469, EC 2.7.1.68). Catalysed by 1-phosphatidylinositol-4-phosphate 5-kinase: 103698868, 103700215, 103701723, 103701845, 103705496, 103710869, 103715256, 103716020, 103716920, 113461331.
* 1-Phosphatidyl-D-myo-inositol 4,5-bisphosphate => D-myo-Inositol 1,4,5-trisphosphate + 1,2-Diacyl-sn-glycerol. 1-Phosphatidyl-D-myo-inositol 4,5-bisphosphate + H2O <=> D-myo-Inositol 1,4,5-trisphosphate + 1,2-Diacyl-sn-glycerol (R03435, EC 3.1.4.11). Catalysed by phosphatidylinositol phospholipase C, delta: 103706677, 103706678, 103709636, 103718431, 103718899.
* 1D-myo-Inositol 1,4-bisphosphate => myo-Inositol 4-phosphate. 1D-myo-Inositol 1,3,4-trisphosphate + H2O <=> D-myo-Inositol 3,4-bisphosphate + Orthophosphate (R03427, EC 3.1.3.57). Catalysed by 3'(2'), 5'-bisphosphate nucleotidase / inositol polyphosphate 1-phosphatase: 103720532.
* myo-Inositol 4-phosphate => myo-Inositol. myo-Inositol 4-phosphate + H2O <=> myo-Inositol + Orthophosphate (R01186, EC 3.1.3.25). Catalysed by myo-inositol-1(or 4)-monophosphatase: IMPL1; inositol-phosphate phosphatase / L-galactose 1-phosphate phosphatase: VTC4; inositol-phosphate phosphatase / L-galactose 1-phosphate phosphatase / histidinol-phosphatase: IMPL2.
* 1D-myo-Inositol 1,3,4-trisphosphate => D-myo-Inositol 3,4-bisphosphate. 1D-myo-Inositol 1,4-bisphosphate + H2O <=> myo-Inositol 4-phosphate + Orthophosphate (R03393, EC 3.1.3.57). Catalysed by 3'(2'), 5'-bisphosphate nucleotidase / inositol polyphosphate 1-phosphatase: 103720532.
* 1D-myo-Inositol 1,3,4-trisphosphate => 1D-myo-Inositol 1,3,4,6-tetrakisphosphate. ATP + 1D-myo-Inositol 1,3,4-trisphosphate <=> ADP + 1D-myo-Inositol 1,3,4,6-tetrakisphosphate (R03429, EC 2.7.1.159). Catalysed by inositol-1,3,4-trisphosphate 5/6-kinase / inositol-tetrakisphosphate 1-kinase: 103704259, 103704715, 103705347, 103707628, 103711755.
* 1D-myo-Inositol 1,3,4,6-tetrakisphosphate => 1D-myo-Inositol 1,3,4,5,6-pentakisphosphate. ATP + 1D-myo-Inositol 1,3,4,6-tetrakisphosphate <=> ADP + 1D-myo-Inositol 1,3,4,5,6-pentakisphosphate (R03478, EC 2.7.1.140). Catalysed by inositol-polyphosphate multikinase: 103712359, 103720079, 120111460, 120112227.
* 1D-myo-Inositol 1,3,4,5,6-pentakisphosphate => Phytic acid. Phytic acid + ADP <=> 1D-myo-Inositol 1,3,4,5,6-pentakisphosphate + ATP (R05202, EC 2.7.1.158). Catalysed by inositol-pentakisphosphate 2-kinase: 103711547.
* Phytic acid => 1-Diphosinositol pentakisphosphate. ATP + Phytic acid <=> ADP + 1-Diphosinositol pentakisphosphate (R05799, EC 2.7.4.24). Catalysed by inositol-hexakisphosphate/diphosphoinositol-pentakisphosphate 1-kinase: 103720100.
* 5-PP-InsP5 => 1D-myo-Inositol 1,5-bis(diphosphate) 2,3,4,6-tetrakisphosphate. ATP + 5-PP-InsP5 <=> ADP + 1D-myo-Inositol 1,5-bis(diphosphate) 2,3,4,6-tetrakisphosphate (R08964, EC 2.7.4.24). Catalysed by inositol-hexakisphosphate/diphosphoinositol-pentakisphosphate 1-kinase: 103720100.
* 1D-myo-Inositol 1,3,4,5-tetrakisphosphate => 1D-myo-Inositol 1,3,4,5,6-pentakisphosphate. ATP + 1D-myo-Inositol 1,3,4,5-tetrakisphosphate <=> ADP + 1D-myo-Inositol 1,3,4,5,6-pentakisphosphate (R10953, EC 2.7.1.151). Catalysed by inositol-polyphosphate multikinase: 103712359, 103720079, 120111460, 120112227.
* D-myo-Inositol 1,4,5-trisphosphate => 1D-myo-Inositol 1,4,5,6-tetrakisphosphate. ATP + D-myo-Inositol 1,4,5-trisphosphate <=> ADP + 1D-myo-Inositol 1,4,5,6-tetrakisphosphate (R05800, EC 2.7.1.151). Catalysed by inositol-polyphosphate multikinase: 103712359, 103720079, 120111460, 120112227.
* 1D-myo-Inositol 1,4,5,6-tetrakisphosphate => 1D-myo-Inositol 1,3,4,5,6-pentakisphosphate. ATP + 1D-myo-Inositol 1,4,5,6-tetrakisphosphate <=> ADP + 1D-myo-Inositol 1,3,4,5,6-pentakisphosphate (R05801, EC 2.7.1.151). Catalysed by inositol-polyphosphate multikinase: 103712359, 103720079, 120111460, 120112227.
* 1-Phosphatidyl-1D-myo-inositol 3-phosphate => 1-Phosphatidyl-D-myo-inositol. 1-Phosphatidyl-1D-myo-inositol 3-phosphate + H2O <=> 1-Phosphatidyl-D-myo-inositol + Orthophosphate (R03363, EC 3.1.3.67). Catalysed by phosphatidylinositol-3,4,5-trisphosphate 3-phosphatase and dual-specificity protein phosphatase PTEN: 103705030, 103706227, PTEN1 (103711183).
* 1-Phosphatidyl-D-myo-inositol => 1-Phosphatidyl-1D-myo-inositol 3-phosphate. ATP + 1-Phosphatidyl-D-myo-inositol <=> ADP + 1-Phosphatidyl-1D-myo-inositol 3-phosphate (R03362, EC 2.7.1.137). Catalysed by phosphatidylinositol 3-kinase: 103702001, 103711530.
* 1-Phosphatidyl-1D-myo-inositol 3-phosphate => 1-Phosphatidyl-1D-myo-inositol 3,5-bisphosphate. ATP + 1-Phosphatidyl-1D-myo-inositol 3-phosphate <=> ADP + 1-Phosphatidyl-1D-myo-inositol 3,5-bisphosphate (R05802, EC 2.7.1.150). Catalysed by 1-phosphatidylinositol-3-phosphate 5-kinase: 103701325, 103702560, 103702635, 103712574, 103714859, 103715042, 103715345, 120113281.
* 1-Phosphatidyl-1D-myo-inositol 3,5-bisphosphate => 1-Phosphatidyl-1D-myo-inositol 5-phosphate. 1-Phosphatidyl-1D-myo-inositol 3,5-bisphosphate + H2O <=> 1-Phosphatidyl-1D-myo-inositol 5-phosphate + Orthophosphate (R10928, EC 3.1.3.95). Catalysed by myotubularin-related protein 1/2: 103723836.
* Phosphatidylinositol-3,4,5-trisphosphate => 1-Phosphatidyl-D-myo-inositol 4,5-bisphosphate. Phosphatidylinositol-3,4,5-trisphosphate + H2O <=> 1-Phosphatidyl-D-myo-inositol 4,5-bisphosphate + Orthophosphate (R04513, EC 3.1.3.67). Catalysed by phosphatidylinositol-3,4,5-trisphosphate 3-phosphatase and dual-specificity protein phosphatase PTEN: 103705030, 103706227, PTEN1.
* 1-Phosphatidyl-1D-myo-inositol 4-phosphate => 1,2-Diacyl-sn-glycerol + 1D-myo-Inositol 1,4-bisphosphate. 1-Phosphatidyl-1D-myo-inositol 4-phosphate + H2O <=> 1D-myo-Inositol 1,4-bisphosphate + 1,2-Diacyl-sn-glycerol (R10952, EC 3.1.4.11). Catalysed by phosphatidylinositol phospholipase C, delta: 103706677, 103706678, 103709636, 103718431, 103718899.
* 1-Phosphatidyl-1D-myo-inositol 4-phosphate => 1-Phosphatidyl-D-myo-inositol. 1-Phosphatidyl-1D-myo-inositol 4-phosphate + H2O <=> 1-Phosphatidyl-D-myo-inositol + Orthophosphate (R11680, EC 3.1.3.-). Catalysed by phosphatidylinositol 4-phosphatase: SAC8 (103709488), ATSAC1B (103723574).
* 1-Phosphatidyl-D-myo-inositol => 1-Phosphatidyl-1D-myo-inositol 5-phosphate. ATP + 1-Phosphatidyl-D-myo-inositol <=> ADP + 1-Phosphatidyl-1D-myo-inositol 5-phosphate (R10951, EC 2.7.1.150). Catalysed by 1-phosphatidylinositol-3-phosphate 5-kinase: 103701325, 103702560, 103702635, 103712574, 103714859, 103715042, 103715345, 120113281.

[Other genes on the map]
* 103697431: LOW QUALITY PROTEIN: calmodulin-2 [K02183]
* 103701140: calcium-binding protein CP1-like [K02183]
* 103702967: probable calcium-binding protein CML46 [K02183]
* 103705017: calmodulin-7 [K02183]
* 103705809: calmodulin-like isoform X1 [K02183]
* 103712600: calmodulin-like protein 7 [K02183]
* 103713163: calmodulin [K02183]
* 103718823: probable calcium-binding protein CML45 [K02183]
* 103719528: calmodulin-like protein 7 [K02183]
* 103720658: calcium-binding protein CP1-like [K02183]
* 103722132: calmodulin-7-like [K02183]
* 103722965: calmodulin-7 [K02183]
* 120111158: probable calcium-binding protein CML46 [K02183]
* 120111684: calmodulin-like [K02183]

[Compounds on the reference map, across all species]
Calcium cation; myo-Inositol; CDP-diacylglycerol; Phosphatidate; 1,2-Diacyl-sn-glycerol; Inositol 1-phosphate; 1-Phosphatidyl-D-myo-inositol; Phytic acid; 1D-myo-Inositol 1,4-bisphosphate; 1D-myo-Inositol 1,3,4-trisphosphate; D-myo-Inositol 1,4,5-trisphosphate; 1D-myo-Inositol 1,3,4,5-tetrakisphosphate; 1-Phosphatidyl-1D-myo-inositol 4-phosphate; 1D-myo-Inositol 1,3,4,5,6-pentakisphosphate; myo-Inositol 4-phosphate; 1D-myo-Inositol 3-phosphate; D-myo-Inositol 1,3-bisphosphate; D-myo-Inositol 3,4-bisphosphate; 1D-myo-Inositol 1,3,4,6-tetrakisphosphate; 1-Phosphatidyl-1D-myo-inositol 3-phosphate; 1-Phosphatidyl-D-myo-inositol 4,5-bisphosphate; Phosphatidylinositol-3,4,5-trisphosphate; 1-Diphosinositol pentakisphosphate; 5-PP-InsP5; 1-Phosphatidyl-1D-myo-inositol 3,4-bisphosphate; 1D-myo-Inositol 1,4,5,6-tetrakisphosphate; 1-Phosphatidyl-1D-myo-inositol 3,5-bisphosphate; 1-Phosphatidyl-1D-myo-inositol 5-phosphate; 1D-myo-Inositol 1,5-bis(diphosphate) 2,3,4,6-tetrakisphosphate

[Related pathways]
* Endocytosis
